Riboflavin/FAD biosynthesis in Thalassospira xiamenensis M-5 DSM 17429

Genome GCF_000300235.2 (Alphaproteobacteria); 8 of 12 orthologous groups present.

- ribA, GTP cyclohydrolase II (COG0807; EC 3.5.4.25): TH3_RS10100 (WP_007089533.1, 384 aa), TH3_RS20180 (WP_007088536.1, 382 aa)
  GTP + 4 H2O = 2,5-diamino-6-hydroxy-4-(5-phosphoribosylamino)-pyrimidine + formate + 2 phosphate + 3 H(+)
- ArfB, 2-amino-5-formylamino-6-ribosylaminopyrimidin-4-one 5'-monophosphate deformylase (COG1402; EC 3.5.1.102): TH3_RS07310 (WP_007092114.1, 271 aa)
  2-amino-5-formylamino-6-(5-phospho-D-ribosylamino)pyrimidin-4(3H)-one + H2O = 2,5-diamino-6-(1-D-ribosylamino)pyrimidin-4(3H)-one 5'-phosphate + formate + H(+)
- RibD1, Diaminohydroxyphosphoribosylaminopyrimidine deaminase (COG0117; EC 3.5.4.26): TH3_RS10110 (WP_007089531.1, 373 aa)
  2,5-diamino-6-hydroxy-4-(5-phosphoribosylamino)-pyrimidine + H2O + H(+) = 5-amino-6-(5-phospho-D-ribosylamino)uracil + NH4(+)
- RibD2, 5-amino-6-(5-phosphoribosylamino)uracil reductase (COG1985; EC 1.1.1.193): TH3_RS10110 (WP_007089531.1, 373 aa)
  5-amino-6-(5-phospho-D-ribitylamino)uracil + NADP(+) = 5-amino-6-(5-phospho-D-ribosylamino)uracil + NADPH + H(+)
- RibB, 3,4-dihydroxy-2-butanone 4-phosphate synthase (COG0108; EC 4.1.99.12): TH3_RS09540 (WP_007089643.1, 222 aa), TH3_RS10100 (WP_007089533.1, 384 aa)
  D-ribulose 5-phosphate = (2S)-2-hydroxy-3-oxobutyl phosphate + formate + H(+)
- RibE, 6,7-dimethyl-8-ribityllumazine synthase (COG0054; EC 2.5.1.78): TH3_RS10095 (WP_007089534.1, 154 aa)
  (2S)-2-hydroxy-3-oxobutyl phosphate + 5-amino-6-(D-ribitylamino)uracil = 6,7-dimethyl-8-(1-D-ribityl)lumazine + phosphate + 2 H2O + H(+)
- RibC, Riboflavin synthase (COG0307; EC 2.5.1.9): TH3_RS22855 (WP_007089532.1, 195 aa)
  2 6,7-dimethyl-8-(1-D-ribityl)lumazine + H(+) = 5-amino-6-(D-ribitylamino)uracil + riboflavin
- RibF1, FAD synthase (COG0196; EC 2.7.7.2): TH3_RS17165 (WP_040061183.1, 318 aa)
  FMN + ATP + H(+) = FAD + diphosphate
Not found in this genome: gch3 (COG2429), RibCA (COG1731), RifK (COG1339), RibL (COG0615)
